DTTP biosynthesis in Fluviibacter phosphoraccumulans

Class: Pyrimidine metabolism. Proteins placed by automatic annotation (unreviewed entries).

Member: thymidylate synthase (EC 2.1.1.45). Genes: thyA (ICHIAU1_09030, A0A679I2H1)
  dUMP + (6R)-5,10-methylene-5,6,7,8-tetrahydrofolate = 7,8-dihydrofolate + dTMP [RHEA:12104]
